Glyoxylate Metabolism in Neptunomonas qingdaonensis CGMCC 1 10971
Subsystem of EMBL GEMs Neptunomonas qingdaonensis CGMCC 1 10971, a genome-scale metabolic model of Neptunomonas qingdaonensis CGMCC 1 10971. It holds 3 reactions and 2 genes.
The model file names no subsystems; reactions are grouped by the subsystem or pathway that their identifiers have in BiGG, VMH, KEGG or MetaCyc, so a group may be only a fragment of its pathway.

- ATP + (R)-Glycerate => 3-Phospho-D-glycerate + ADP + H+ in the cytosol. Glycerate kinase (EC 2.7.1.31), encoded by WP_090729100.1.
- Glyoxylate + H+ + NADH => Glycolate + NAD+ in the cytosol. Glycolate dehydrogenase (NAD) (EC 1.1.1.79), encoded by WP_090725976.1.
- Glyoxylate + H+ + NADPH => Glycolate + NADP+ in the cytosol. Glycolate dehydrogenase (NADP) (EC 1.1.1.79), encoded by WP_090725976.1.